Pathway: Biosynthesis of unsaturated fatty acids - Reichenbachiella agarivorans
KEGG pathway rek01040
Organism: Reichenbachiella agarivorans (Prokaryotes > Bacteria > Bacteroidota > Reichenbachiella)
Genes are placed on KEGG's reference pathway by orthology. The organism may not use every step.
Class: Metabolism > Lipid metabolism

Reactions:
(6Z,9Z,12Z,15Z,18Z,21Z)-Tetracosahexaenoyl-CoA => (2E,6Z,9Z,12Z,15Z,18Z,21Z)-Tetracosaheptaenoyl-CoA. (6Z,9Z,12Z,15Z,18Z,21Z)-Tetracosahexaenoyl-CoA + Oxygen <=> (2E,6Z,9Z,12Z,15Z,18Z,21Z)-Tetracosaheptaenoyl-CoA + Hydrogen peroxide (R07934, EC 1.3.3.6). Catalysed by acyl-CoA oxidase: N6H18_18185.
(6Z,9Z,12Z,15Z,18Z)-Tetracosapentaenoyl-CoA => (2E,6Z,9Z,12Z,15Z,18Z)-Tetracosahexaenoyl-CoA. (6Z,9Z,12Z,15Z,18Z)-Tetracosapentaenoyl-CoA + Oxygen <=> (2E,6Z,9Z,12Z,15Z,18Z)-Tetracosahexaenoyl-CoA + Hydrogen peroxide (R07950, EC 1.3.3.6). Catalysed by acyl-CoA oxidase: N6H18_18185.
Palmitoyl-CoA => Hexadecanoic acid. Palmitoyl-CoA + H2O <=> CoA + Hexadecanoic acid (R01274, EC 3.1.2.2, 3.1.2.-). Catalysed by acyl-CoA thioesterase I: N6H18_04155.
Stearoyl-CoA => Oleoyl-CoA. Stearoyl-CoA + 2 Ferrocytochrome b5 + Oxygen + 2 H+ <=> Oleoyl-CoA + 2 Ferricytochrome b5 + 2 H2O (R02222, EC 1.14.19.1). Catalysed by stearoyl-CoA desaturase (Delta-9 desaturase): N6H18_05860, N6H18_18135.
Palmitoyl-CoA => Palmitoleoyl-CoA. Palmitoyl-CoA + 2 Ferrocytochrome b5 + Oxygen + 2 H+ <=> Palmitoleoyl-CoA + 2 Ferricytochrome b5 + 2 H2O (R12173, EC 1.14.19.1). Catalysed by stearoyl-CoA desaturase (Delta-9 desaturase): N6H18_05860, N6H18_18135.
